Organism: Homo sapiens

Components:
1. GOLGA8A (Golgin subfamily A member 8A, UniProt A7E2F4)
2. GJB5 (Gap junction beta-5 protein, UniProt O95377)
3. PRR4 (Proline-rich protein 4, UniProt Q16378)
4. HBM (Hemoglobin subunit mu, UniProt Q6B0K9)
5. PMEPA1 (Protein TMEPAI, UniProt Q969W9)
6. SNX27 (Sorting nexin-27, UniProt Q96L92)

hu.MAP: huMAP3_07583.1
Evidence: machine learning method evidence used in automatic assertion (ECO:0008004)

Complex: Predicted complex GJB5-GOLGA8A-HBM-PMEPA1 and others
Complex Portal accession: CPX-14083